Protein homeostasis > ubiquitin-proteasome system > ubiquitin-fold protein conjugation > ubiquitin conjugation (ubiquitylation) > ubiquitin-ligase E3 activities > RING-domain E3 ligase activities > RING-H2-class ligase activities > CTL-subclass ligase
Sequoiadendron giganteum, MapMan bin assignment (PLAZA 5.0)

Identifier: 19.2.2.1.4.3.3.3
Parent bin: Protein homeostasis > ubiquitin-proteasome system > ubiquitin-fold protein conjugation > ubiquitin conjugation (ubiquitylation) > ubiquitin-ligase E3 activities > RING-domain E3 ligase activities > RING-H2-class ligase activities

Genes assigned to this bin (9):
SEGI_05883, SEGI_10973, SEGI_13845, SEGI_14485, SEGI_19833, SEGI_22057, SEGI_34519, SEGI_36205, SEGI_39169
